5-phospho-alpha-D-ribose 1-diphosphate biosynthesis in Candidatus Micropelagius thuwalensis

Class: Metabolic intermediate biosynthesis. Proteins placed by automatic annotation (unreviewed entries).

Sub-pathway: 5-phospho-alpha-D-ribose 1-diphosphate from D-ribose 5-phosphate (route I)
Step 1 of 1: ribose-phosphate diphosphokinase (EC 2.7.6.1). Genes: comL (RS24_00637, U2XRB8)
  D-ribose 5-phosphate + ATP = 5-phospho-alpha-D-ribose 1-diphosphate + AMP + H(+) [RHEA:15609]
